Pentose phosphate pathway in Corynebacterium poyangense

Class: Carbohydrate degradation. Proteins placed by automatic annotation (unreviewed entries).

Sub-pathway: D-glyceraldehyde 3-phosphate and beta-D-fructose 6-phosphate from D-ribose 5-phosphate and D-xylulose 5-phosphate (non-oxidative stage)
Step 2 of 3: transaldolase (EC 2.2.1.2). Genes: tal (GP475_06175, A0A7H0SNZ6)
  D-sedoheptulose 7-phosphate + D-glyceraldehyde 3-phosphate = D-erythrose 4-phosphate + beta-D-fructose 6-phosphate [RHEA:17053]

Sub-pathway: D-ribulose 5-phosphate from D-glucose 6-phosphate (oxidative stage)
Step 1 of 3: glucose-6-phosphate dehydrogenase (NADP(+)) (EC 1.1.1.49); glucose-6-phosphate dehydrogenase [NAD(P)(+)] (EC 1.1.1.363). Genes: zwf (GP475_06180, A0A7H0SNZ7)
  D-glucose 6-phosphate + NADP(+) = 6-phospho-D-glucono-1,5-lactone + NADPH + H(+) [RHEA:15841]
Step 3 of 3: phosphogluconate dehydrogenase (NADP(+)-dependent, decarboxylating) (EC 1.1.1.44). Genes: gndA (GP475_05725, A0A7H0SNS0)
  6-phospho-D-gluconate + NADP(+) = D-ribulose 5-phosphate + CO2 + NADPH [RHEA:10116]
